1,6-anhydro-N-acetylmuramate degradation in Alkanindiges illinoisensis

Class: Amino-sugar metabolism. Proteins placed by automatic annotation (unreviewed entries).

Member: anhydro-N-acetylmuramic acid kinase (EC 2.7.1.170). Genes: anmK (E2B99_09055, A0A4Y7XBP5)
  1,6-anhydro-N-acetyl-beta-muramate + ATP + H2O = N-acetyl-D-muramate 6-phosphate + ADP + H(+) [RHEA:24952]
